Isopentenyl diphosphate biosynthesis via DXP pathway in Desulfacinum hydrothermale DSM 13146

Class: Isoprenoid biosynthesis. Proteins placed by automatic annotation (unreviewed entries).

Sub-pathway: isopentenyl diphosphate from 1-deoxy-D-xylulose 5-phosphate
Step 1 of 6: 1-deoxy-D-xylulose-5-phosphate reductoisomerase (EC 1.1.1.267). Genes: dxr (SAMN02746041_02214, A0A1W1XNP4)
  2-C-methyl-D-erythritol 4-phosphate + NADP(+) = 1-deoxy-D-xylulose 5-phosphate + NADPH + H(+) [RHEA:13717]
Step 2 of 6: 2-C-methyl-D-erythritol 4-phosphate cytidylyltransferase (EC 2.7.7.60). Genes: ispD (SAMN02746041_00166, A0A1W1WYG9)
  2-C-methyl-D-erythritol 4-phosphate + CTP + H(+) = 4-CDP-2-C-methyl-D-erythritol + diphosphate [RHEA:13429]
Step 4 of 6: 2-C-methyl-D-erythritol 2,4-cyclodiphosphate synthase (EC 4.6.1.12). Genes: ispF (SAMN02746041_00165, A0A1W1WYT4)
  4-CDP-2-C-methyl-D-erythritol 2-phosphate = 2-C-methyl-D-erythritol 2,4-cyclic diphosphate + CMP [RHEA:23864]
Step 5 of 6: (E)-4-hydroxy-3-methylbut-2-enyl-diphosphate synthase (flavodoxin) (EC 1.17.7.3). Genes: ispG (SAMN02746041_02757, A0A1W1XSA2)
  (2E)-4-hydroxy-3-methylbut-2-enyl diphosphate + oxidized [flavodoxin] + H2O + 2 H(+) = 2-C-methyl-D-erythritol 2,4-cyclic diphosphate + reduced [flavodoxin] [RHEA:43604]
Step 6 of 6: 4-hydroxy-3-methylbut-2-enyl diphosphate reductase (EC 1.17.7.4). Genes: ispH (SAMN02746041_02189, A0A1W1XM23)
  isopentenyl diphosphate + 2 oxidized [2Fe-2S]-[ferredoxin] + H2O = (2E)-4-hydroxy-3-methylbut-2-enyl diphosphate + 2 reduced [2Fe-2S]-[ferredoxin] + 2 H(+) [RHEA:24488]
  dimethylallyl diphosphate + 2 oxidized [2Fe-2S]-[ferredoxin] + H2O = (2E)-4-hydroxy-3-methylbut-2-enyl diphosphate + 2 reduced [2Fe-2S]-[ferredoxin] + 2 H(+) [RHEA:24825]
